A KEGG organism pathway
Organism: Sphingomonas panacis (Prokaryotes > Bacteria > Alphaproteobacteria > Sphingomonas)
Genes are placed on KEGG's reference pathway by orthology. The organism may not use every step.

Reactions:
  L-Tyrosine => L-Tyrosyl-tRNA(Tyr). ATP + L-Tyrosine + tRNA(Tyr) <=> AMP + Diphosphate + L-Tyrosyl-tRNA(Tyr) (R02918, EC 6.1.1.1). Catalysed by tyrosyl-tRNA synthetase: AWL63_17195.
  L-Alanine => L-Alanyl-tRNA. ATP + L-Alanine + tRNA(Ala) <=> AMP + Diphosphate + L-Alanyl-tRNA (R03038, EC 6.1.1.7). Catalysed by alanyl-tRNA synthetase: AWL63_13695.
  L-Arginine => L-Arginyl-tRNA(Arg). ATP + L-Arginine + tRNA(Arg) <=> AMP + Diphosphate + L-Arginyl-tRNA(Arg) (R03646, EC 6.1.1.19). Catalysed by arginyl-tRNA synthetase: AWL63_12245.
  L-Asparaginyl-tRNA(Asn) => L-Aspartyl-tRNA(Asn). L-Asparaginyl-tRNA(Asn) + L-Glutamate + Orthophosphate + ADP <=> L-Aspartyl-tRNA(Asn) + L-Glutamine + ATP + H2O (R04212, EC 6.3.5.6). Catalysed by aspartyl-tRNA(Asn)/glutamyl-tRNA(Gln) amidotransferase subunit A: AWL63_07735, gatA (AWL63_13380); aspartyl-tRNA(Asn)/glutamyl-tRNA(Gln) amidotransferase subunit B: gatB (AWL63_13385); aspartyl-tRNA(Asn)/glutamyl-tRNA(Gln) amidotransferase subunit C: AWL63_13375.
  L-Cysteine => L-Cysteinyl-tRNA(Cys). ATP + L-Cysteine + tRNA(Cys) <=> AMP + Diphosphate + L-Cysteinyl-tRNA(Cys) (R03650, EC 6.1.1.16). Catalysed by cysteinyl-tRNA synthetase: AWL63_21915.
  Glutaminyl-tRNA => L-Glutamyl-tRNA(Gln). Glutaminyl-tRNA + L-Glutamate + Orthophosphate + ADP <=> L-Glutamyl-tRNA(Gln) + L-Glutamine + ATP + H2O (R03905, EC 6.3.5.7). Catalysed by aspartyl-tRNA(Asn)/glutamyl-tRNA(Gln) amidotransferase subunit A: AWL63_07735, gatA; aspartyl-tRNA(Asn)/glutamyl-tRNA(Gln) amidotransferase subunit B: gatB; aspartyl-tRNA(Asn)/glutamyl-tRNA(Gln) amidotransferase subunit C: AWL63_13375.
  Glycine => Glycyl-tRNA(Gly). ATP + Glycine + tRNA(Gly) <=> AMP + Diphosphate + Glycyl-tRNA(Gly) (R03654, EC 6.1.1.14). Catalysed by glycyl-tRNA synthetase alpha chain: AWL63_14230; glycyl-tRNA synthetase beta chain: AWL63_14225.
  L-Histidine => L-Histidyl-tRNA(His). ATP + L-Histidine + tRNA(His) <=> AMP + Diphosphate + L-Histidyl-tRNA(His) (R03655, EC 6.1.1.21). Catalysed by histidyl-tRNA synthetase: AWL63_07325.
  L-Isoleucine => L-Isoleucyl-tRNA(Ile). ATP + L-Isoleucine + tRNA(Ile) <=> AMP + Diphosphate + L-Isoleucyl-tRNA(Ile) (R03656, EC 6.1.1.5). Catalysed by isoleucyl-tRNA synthetase: ileS (AWL63_09245).
  L-Leucine => L-Leucyl-tRNA. ATP + L-Leucine + tRNA(Leu) <=> AMP + Diphosphate + L-Leucyl-tRNA (R03657, EC 6.1.1.4). Catalysed by leucyl-tRNA synthetase: AWL63_04930.
  L-Lysine => L-Lysyl-tRNA. ATP + L-Lysine + tRNA(Lys) <=> AMP + Diphosphate + L-Lysyl-tRNA (R03658, EC 6.1.1.6). Catalysed by lysyl-tRNA synthetase, class I: lysK (AWL63_06410).
  L-Methionine => L-Methionyl-tRNA. ATP + L-Methionine + tRNA(Met) <=> AMP + Diphosphate + L-Methionyl-tRNA (R03659, EC 6.1.1.10). Catalysed by methionyl-tRNA synthetase: AWL63_15150.
  L-Methionyl-tRNA + 10-Formyltetrahydrofolate <=> Tetrahydrofolate + N-Formylmethionyl-tRNA (R03940, EC 2.1.2.9). Catalysed by methionyl-tRNA formyltransferase: AWL63_16580.
  L-Phenylalanine => L-Phenylalanyl-tRNA(Phe). ATP + L-Phenylalanine + tRNA(Phe) <=> AMP + Diphosphate + L-Phenylalanyl-tRNA(Phe) (R03660, EC 6.1.1.20). Catalysed by phenylalanyl-tRNA synthetase alpha chain: AWL63_02905; phenylalanyl-tRNA synthetase beta chain: AWL63_02900.
  L-Proline => L-Prolyl-tRNA(Pro). ATP + L-Proline + tRNA(Pro) <=> AMP + Diphosphate + L-Prolyl-tRNA(Pro) (R03661, EC 6.1.1.15). Catalysed by prolyl-tRNA synthetase: AWL63_22455.
  L-Serine => L-Seryl-tRNA(Ser). ATP + L-Serine + tRNA(Ser) <=> AMP + Diphosphate + L-Seryl-tRNA(Ser) (R03662, EC 6.1.1.11). Catalysed by seryl-tRNA synthetase: AWL63_12430.
  L-Threonine => L-Threonyl-tRNA(Thr). ATP + L-Threonine + tRNA(Thr) <=> AMP + Diphosphate + L-Threonyl-tRNA(Thr) (R03663, EC 6.1.1.3). Catalysed by threonyl-tRNA synthetase: AWL63_05770.
  L-Tryptophan => L-Tryptophanyl-tRNA(Trp). ATP + L-Tryptophan + tRNA(Trp) <=> AMP + Diphosphate + L-Tryptophanyl-tRNA(Trp) (R03664, EC 6.1.1.2). Catalysed by tryptophanyl-tRNA synthetase: AWL63_12620.
  L-Valine => L-Valyl-tRNA(Val). ATP + L-Valine + tRNA(Val) <=> AMP + Diphosphate + L-Valyl-tRNA(Val) (R03665, EC 6.1.1.9). Catalysed by valyl-tRNA synthetase: AWL63_20725.
  L-Aspartate => L-Aspartyl-tRNA(Asp). tRNA(Asp) + L-Aspartate + ATP <=> L-Aspartyl-tRNA(Asp) + Diphosphate + AMP (R05577, EC 6.1.1.12). Catalysed by aspartyl-tRNA synthetase: AWL63_14055.
  L-Glutamate => L-Glutamyl-tRNA(Glu). tRNA(Glu) + L-Glutamate + ATP <=> L-Glutamyl-tRNA(Glu) + Diphosphate + AMP (R05578, EC 6.1.1.17). Catalysed by glutamyl-tRNA synthetase: AWL63_05650, AWL63_21195.
  L-Serine => L-Seryl-tRNA(Sec). ATP + L-Serine + tRNA(Sec) <=> AMP + Diphosphate + L-Seryl-tRNA(Sec) (R08218, EC 6.1.1.11). Catalysed by seryl-tRNA synthetase: AWL63_12430.

Other genes on the map:
  AWL63_00760: tRNA-Gln [K14223]
  AWL63_05755: tRNA-Gln [K14223]
  AWL63_07370: tRNA-Ile [K14227]
  AWL63_09035: tRNA-Ile [K14227]
  AWL63_11045: tRNA-Phe [K14231]
  AWL63_14135: tRNA-Thr [K14234]
  AWL63_11500: tRNA-Tyr [K14236]

This pathway is Aminoacyl-tRNA biosynthesis - Sphingomonas panacis.
KEGG pathway span00970
Class: Genetic Information Processing > Translation
